Organism: Hansschlegelia zhihuaiae. Proteins placed by automatic annotation (unreviewed entries).

Member: anhydro-N-acetylmuramic acid kinase (EC 2.7.1.170). Genes: anmK (EK403_08155, A0A4V1KJE7)
  1,6-anhydro-N-acetyl-beta-muramate + ATP + H2O = N-acetyl-D-muramate 6-phosphate + ADP + H(+) [RHEA:24952]

Pathway: peptidoglycan recycling (cell wall biogenesis) in Hansschlegelia zhihuaiae.
